Coenzyme metabolism > chlorophyll metabolism > chlorophyll catabolism > chlorophyll dephytylase *(CLD)
Solanum tuberosum, MapMan bin assignment (Mercator4 v7, UniTato)

Identifier: 7.15.3.2
Parent bin: Coenzyme metabolism > chlorophyll metabolism > chlorophyll catabolism

Genes assigned to this bin (1):
- Soltu.DM.02G013530
